# [Synechococcus] sp. NIES-970

Carbohydrate-active enzymes of this genome, by CAZy family (locus or protein name [GenBank protein]).
Taxonomy ID: 1827144
Lineage: cellular organisms; Bacteria; Bacillati; Cyanobacteriota/Melainabacteria group; Cyanobacteriota; Cyanophyceae; Oscillatoriophycideae; Chroococcales; Geminocystaceae; Picosynechococcus; unclassified Picosynechococcus; [Synechococcus] sp. NIES-970
Glycoside Hydrolases (GH) in 13 proteins; GlycosylTransferases (GT) in 41 proteins; Carbohydrate Esterases (CE) in 2 proteins; Carbohydrate-Binding Modules (CBM) in 4 proteins

GH3
  NIES970_03670 (fragment) [BAW95461.1]
GH5
  NIES970_21890 [BAW97238.1]
GH13
  NIES970_20960 [BAW97150.1]
GH19
  NIES970_04070 [BAW95500.1]
GH23
  NIES970_02070 (SlT) [BAW95304.1]
GH38
  NIES970_10910 (Ams1) [BAW96168.1]
GH57
  NIES970_00210 [BAW95121.1]
  NIES970_00820 [BAW95182.1]
GH77
  NIES970_03870 (MalQ) [BAW95481.1]
GH102
  NIES970_24960 (MltA) [BAW97544.1]
GH116
  NIES970_25530 [BAW97599.1]
GT1
  NIES970_15830 [BAW96645.1]
GT2
  NIES970_06600 [BAW95747.1]
  NIES970_24230 [BAW97471.1]
  NIES970_16440 [BAW96705.1]
  NIES970_13630 [BAW96435.1]
  NIES970_17560 [BAW96814.1]
  NIES970_21900 [BAW97239.1]
  NIES970_12280 [BAW96303.1]
  NIES970_07570 [BAW95843.1]
  NIES970_12640 [BAW96338.1]
  NIES970_22800 (CruG) [BAW97329.1]
GT4
  NIES970_21300 [BAW97184.1]
  NIES970_27480 [BAW97787.1]
  NIES970_25400 [BAW97586.1]
  NIES970_17570 [BAW96815.1]
  NIES970_05450 (RfaG) [BAW95636.1]
  NIES970_18640 [BAW96920.1]
  NIES970_15820 [BAW96644.1]
  NIES970_09990 [BAW96078.1]
  NIES970_04430 [BAW95535.1]
  NIES970_17580 [BAW96816.1]
  NIES970_17670 [BAW96825.1]
GT5
  NIES970_15730 (Glga2) [BAW96635.1]
  NIES970_22550 (Glga1) [BAW97304.1]
GT9
  NIES970_20810 [BAW97135.1]
GT19
  NIES970_27040 (Lpxb_2) [BAW97748.1]
GT20
  NIES970_25620 (GgpS) [BAW97608.1]
GT26
  NIES970_08860 (RffM) [BAW95967.1]
  NIES970_03930 [BAW95487.1]
GT28
  NIES970_02390 (MurG) [BAW95336.1]
GT35
  NIES970_10400 (GlgP) [BAW96117.1]
  NIES970_16060 [BAW96668.1]
GT51
  NIES970_22260 [BAW97275.1]
  NIES970_12650 (MrcA) [BAW96339.1]
  NIES970_01860 [BAW95284.1]
GT81
  NIES970_20950 [BAW97149.1]
GT119
  NIES970_19290 [BAW96985.1]
  NIES970_13090 (FtsW) [BAW96381.1]
GT121
  NIES970_03010 [BAW95396.1]
GTnc
  NIES970_01670 [BAW95265.1]
  NIES970_27350 [BAW97774.1]
CE9
  NIES970_00260 (NagA) [BAW95126.1]
CE11
  NIES970_08780 (LpxC) [BAW95959.1]
CBM38
  NIES970_01080 [BAW95206.1]
CBM48+GH13
  NIES970_26200 [BAW97665.1]
CBM50+CBM50
  NIES970_23810 [BAW97429.1]
CBMnc+GH13
  NIES970_21030 (GlgB) [BAW97157.1]